# RNA processing > organelle machinery > RNA modification > C-to-U RNA editing > PPR-type RNA editing factor activities > RNA editing factor (POCO)

Organism: Brachypodium distachyon
Source: MapMan bin assignment (PLAZA 5.0)

Genes assigned to this bin (2):
- LOC100825102 (pentatricopeptide repeat-containing protein At1g80270, mitochondrial)
- LOC100834571 (pentatricopeptide repeat-containing protein At1g80270, mitochondrial)

Identifier: 16.11.3.3.4.20
Parent bin: RNA processing > organelle machinery > RNA modification > C-to-U RNA editing > PPR-type RNA editing factor activities
